UDP-alpha-D-glucuronate biosynthesis in Lentimicrobium saccharophilum

Class: Nucleotide-sugar biosynthesis. Proteins placed by automatic annotation (unreviewed entries).

Sub-pathway: UDP-alpha-D-glucuronate from UDP-alpha-D-glucose
Step 1 of 1: UDP-glucose 6-dehydrogenase (EC 1.1.1.22). Genes: TBC1_12154 (A0A0S7C529)
  UDP-alpha-D-glucose + 2 NAD(+) + H2O = UDP-alpha-D-glucuronate + 2 NADH + 3 H(+) [RHEA:23596]
